RNA biosynthesis > RNA polymerase II-dependent transcription > transcription elongation > ELONGATOR transcription elongation complex > component ELP4
Micromonas commoda, MapMan bin assignment (PLAZA 5.0)

Identifier: 15.3.5.2.4
Parent bin: RNA biosynthesis > RNA polymerase II-dependent transcription > transcription elongation > ELONGATOR transcription elongation complex

Genes assigned to this bin (1):
- MCO12G220
